MapMan bin: DNA damage response > nucleotide excision repair (NER) > global genome nucleotide excision repair (GG-NER)
Species: Oryza sativa ssp. indica
Database: MapMan bin assignment (PLAZA 5.0)
Identifier: 14.6.1
Parent bin: DNA damage response > nucleotide excision repair (NER)
Child terms with annotated genes: DNA damage response > nucleotide excision repair (NER) > global genome nucleotide excision repair (GG-NER) > multifunctional centrin (CEN1/2) (2); DNA damage response > nucleotide excision repair (NER) > global genome nucleotide excision repair (GG-NER) > DNA repair protein (XPC) (1); DNA damage response > nucleotide excision repair (NER) > global genome nucleotide excision repair (GG-NER) > UV-damaged DNA-binding protein (UV-DDB) heterodimer (2)

DNA damage response > nucleotide excision repair (NER) > global genome nucleotide excision repair (GG-NER) > multifunctional centrin (CEN1/2) (2):
OsR498G0714764300.01, OsR498G1018621400.01

DNA damage response > nucleotide excision repair (NER) > global genome nucleotide excision repair (GG-NER) > DNA repair protein (XPC) (1):
- OsR498G0816115900.01

DNA damage response > nucleotide excision repair (NER) > global genome nucleotide excision repair (GG-NER) > UV-damaged DNA-binding protein (UV-DDB) heterodimer (2):
OsR498G0511445100.01, OsR498G0100150400.01
